Pathway: Polyketide sugar unit biosynthesis - Segatella baroniae
KEGG pathway sbao00523
Organism: Segatella baroniae (Prokaryotes > Bacteria > Bacteroidota > Segatella)
Genes are placed on KEGG's reference pathway by orthology. The organism may not use every step.
Only part of this genome's gene assignments is listed here.
Class: Metabolism > Metabolism of terpenoids and polyketides

## dTDP-L-Rha biosynthesis, Glc-1P => dTDP-L-Rha (module M00793, complete in this genome)
Step 1: D-Glucose 1-phosphate => dTDP-glucose. dTTP + D-Glucose 1-phosphate <=> Diphosphate + dTDP-glucose (R02328, EC 2.7.7.24). Catalysed by glucose-1-phosphate thymidylyltransferase: rfbA (L6469_00805), rfbA (L6469_10965), rfbA (L6469_11275).
Step 2: dTDP-glucose => dTDP-4-oxo-6-deoxy-D-glucose. Reaction R06513.
Step 3: dTDP-4-oxo-6-deoxy-D-glucose <=> dTDP-4-dehydro-beta-L-rhamnose (R06514, EC 5.1.3.13). Catalysed by dTDP-4-dehydrorhamnose 3,5-epimerase: rfbC (L6469_10985), rfbC (L6469_11315).
Step 4: dTDP-4-dehydro-beta-L-rhamnose => dTDP-L-rhamnose. dTDP-L-rhamnose + NADP+ <=> dTDP-4-dehydro-beta-L-rhamnose + NADPH + H+ (R02777, EC 1.1.1.133). Catalysed by dTDP-4-dehydrorhamnose reductase: rfbD (L6469_00610), rfbD (L6469_11280).

## Modules complete in this genome
* dTDP-L-Rha biosynthesis, Glc-1P => dTDP-L-Rha (M00793)
